Organism: Malus domestica
Source: MapMan bin assignment (PLAZA 5.0)

Genes assigned to this bin (2):
- MD03G1056500
- MD11G1058300

MapMan bin: Protein modification > acetylation > NatB N-terminal acetylase complex > auxiliary component NAA25
Identifier: 18.2.2.2
Parent bin: Protein modification > acetylation > NatB N-terminal acetylase complex
